Organism: Beta vulgaris subsp. vulgaris
Source: MapMan bin assignment (MapMan store resource 534)

Genes assigned to this bin (1):
- bv9_220010_kdtt

MapMan bin: Phytohormone action > brassinosteroid > conjugation and degradation > brassinosteroid hydroxylase (CYP72B)
Identifier: 11.3.3.2
Parent bin: Phytohormone action > brassinosteroid > conjugation and degradation
